Pathway: Folate transport and metabolism - Mycobacterium pseudoshottsii
KEGG pathway mpse04981
Organism: Mycobacterium pseudoshottsii (Prokaryotes > Bacteria > Actinomycetota > Mycobacterium)
Projected from a reference pathway through KEGG orthologs, so not all of it need apply to this organism.
Class: Organismal Systems > Digestive system

[Genes]
folA (MPSD_19710): dihydrofolate reductase [K00287; EC 1.5.1.3]
MPSD_50070: 5-methyltetrahydrofolate--homocysteine methyltransferase [K00548; EC 2.1.1.13]
thyA (MPSD_19700): thymidylate synthase [K00560; EC 2.1.1.45]
glyA1 (MPSD_45170): glycine hydroxymethyltransferase [K00600; EC 2.1.2.1]
glyA2 (MPSD_53950): glycine hydroxymethyltransferase [K00600; EC 2.1.2.1]
MPSD_46750: 5-formyltetrahydrofolate cyclo-ligase [K01934; EC 6.3.3.2]
